# Ribosome - Parvibaculum lavamentivorans
KEGG pathway pla03010
Organism: Parvibaculum lavamentivorans (Prokaryotes > Bacteria > Alphaproteobacteria > Parvibaculum)
The steps and any description are KEGG's general ones. This genome's genes are matched to them by orthology.
Class: Genetic Information Processing > Translation

Genes
- Plav_R0021: 16S ribosomal RNA [K01977]
- Plav_R0024: 23S ribosomal RNA [K01980]
- Plav_0149: ribosomal protein S1 [K02945]
- Plav_3196: ribosomal protein S2 [K02967]
- Plav_2742: ribosomal protein S3 [K02982]
- Plav_2583: RNA-binding S4 domain protein [K02986]
- Plav_2753: ribosomal protein S5 [K02988]
- Plav_3361: ribosomal protein S6 [K02990]
- Plav_2732: ribosomal protein S7 [K02992]
- Plav_2750: ribosomal protein S8 [K02994]
- Plav_2938: ribosomal protein S9 [K02996]
- Plav_2735: ribosomal protein S10 [K02946]
- Plav_2759: ribosomal protein S11 [K02948]
- Plav_2731: ribosomal protein S12 [K02950]
- Plav_2758: ribosomal protein S13 [K02952]
- Plav_2749: ribosomal protein S14 [K02954]
- Plav_3631: ribosomal protein S15 [K02956]
- Plav_1419: ribosomal protein S16 [K02959]
- Plav_2745: ribosomal protein S17 [K02961]
- Plav_3362: ribosomal protein S18 [K02963]
- Plav_2740: ribosomal protein S19 [K02965]
- Plav_0001: ribosomal protein S20 [K02968]
- Plav_2067: ribosomal protein S21 [K02970]
- Plav_2726: ribosomal protein L1 [K02863]
- Plav_2739: ribosomal protein L2 [K02886]
- Plav_2736: ribosomal protein L3 [K02906]
- Plav_2737: ribosomal protein L4/L1e [K02926]
- Plav_2748: ribosomal protein L5 [K02931]
- Plav_2751: ribosomal protein L6 [K02933]
- Plav_3363: ribosomal protein L9 [K02939]
- Plav_2727: ribosomal protein L10 [K02864]
- Plav_2725: ribosomal protein L11 [K02867]
- Plav_2728: ribosomal protein L7/L12 [K02935]
- Plav_2937: ribosomal protein L13 [K02871]
- Plav_2746: ribosomal protein L14 [K02874]
- Plav_2755: ribosomal protein L15 [K02876]
- Plav_2743: ribosomal protein L16 [K02878]
- Plav_2761: ribosomal protein L17 [K02879]
- Plav_2752: ribosomal protein L18 [K02881]
- Plav_1422: ribosomal protein L19 [K02884]
- Plav_0219: ribosomal protein L20 [K02887]
- Plav_1483: ribosomal protein L21 [K02888]
- Plav_2741: ribosomal protein L22 [K02890]
- Plav_2738: Ribosomal protein L25/L23 [K02892]
- Plav_2747: ribosomal protein L24 [K02895]
- Plav_2257: ribosomal 5S rRNA E-loop binding protein Ctc/L25/TL5 [K02897]
- Plav_1482: ribosomal protein L27 [K02899]
- Plav_1706: ribosomal protein L28 [K02902]
- Plav_2744: ribosomal protein L29 [K02904]
- Plav_2754: ribosomal protein L30 [K02907]
- Plav_2095: ribosomal protein L31 [K02909]
- Plav_1559: ribosomal protein L32 [K02911]
- Plav_2816: ribosomal protein L33 [K02913]
- Plav_0301: ribosomal protein L34 [K02914]
- Plav_0218: ribosomal protein L35 [K02916]
- Plav_2025: ribosomal protein L36 [K02919]
